# Nonribosomal peptide structures - Alicyclobacillus curvatus
KEGG pathway acur01054
Organism: Alicyclobacillus curvatus (Prokaryotes > Bacteria > Bacilli > Alicyclobacillus)
Derived from the reference map by orthology, which does not show that the pathway is active here.
Class: Metabolism > Metabolism of terpenoids and polyketides

Genes:
- JZ785_21880: aspartate/glutamate racemase family protein [K01779; EC 5.1.1.13]

Compounds on the reference map, across all species:
L-Serine; Viomycin; Bleomycin B2; Microcystin LR; Gramicidin S; Pristinamycin IA; Mycosubtilin; Tyrocidine; Fengycin; Surfactin; Lichenysin D; Iturin A; Bacillomycin D; Syringomycin; Bacitracin A; Aminomalonyl-[acp]; Colibactin
